# Mismatch repair - Sphingobium phenoxybenzoativorans
KEGG pathway spph03430
Organism: Sphingobium phenoxybenzoativorans (Prokaryotes > Bacteria > Alphaproteobacteria > Sphingobium)
The steps and any description are KEGG's general ones. This genome's genes are matched to them by orthology.
Only part of this genome's gene assignments is listed here.
Class: Genetic Information Processing > Replication and repair

DNA mismatch repair (MMR) is a highly conserved biological pathway that plays a key role in maintaining genomic stability. MMR corrects DNA mismatches generated during DNA replication, thereby preventing mutations from becoming permanent in dividing cells. MMR also suppresses homologous recombination and was recently shown to play a role in DNA damage signaling. Defects in MMR are associated with genome-wide instability, predisposition to certain types of cancer including HNPCC, resistance to certain chemotherapeutic agents, and abnormalities in meiosis and sterility in mammalian systems. The Escherichia coli MMR pathway has been extensively studied and is well characterized. In E. coli, the mismatch-activated MutS-MutL-ATP complex licenses MutH to incise the nearest unmethylated GATC sequence. UvrD and an exonuclease generate a gap. This gap is filled by pol III and DNA ligase. The GATC sites are then methylated by Dam. Several human MMR proteins have been identified based on their homology to E. coli MMR proteins. These include human homologs of MutS and MutL. Although E. coli MutS and MutL proteins are homodimers, human MutS and MutL homologs are heterodimers. The role of hemimethylated dGATC sites as a signal for strand discrimination is not conserved from E. coli to human. Human MMR is presumed to be nick-directed in vivo, and is thought to discriminate daughter and template strands using a strand-specific nick.

## Genes
  ligA (KFK14_06315): NAD-dependent DNA ligase LigA [K01972; EC 6.5.1.2]
  dnaE (KFK14_14550): DNA polymerase III subunit alpha [K02337; EC 2.7.7.7]
  KFK14_00180: DNA polymerase III subunit beta [K02338; EC 2.7.7.7]
  KFK14_08685: DNA polymerase III subunit chi [K02339; EC 2.7.7.7]
  KFK14_00565: DNA polymerase III subunit delta [K02340; EC 2.7.7.7]
  KFK14_12125: AAA family ATPase [K02341; EC 2.7.7.7]
  dnaQ (KFK14_01020): DNA polymerase III subunit epsilon [K02342; EC 2.7.7.7]
  KFK14_19025: 3'-5' exonuclease [K02342; EC 2.7.7.7]
  KFK14_13270: DNA polymerase III subunit gamma/tau [K02343; EC 2.7.7.7]
  ssb (KFK14_01315): single-strand DNA-binding protein [K03111]
  mutS (KFK14_03655): DNA mismatch repair protein MutS [K03555]
  mutL (KFK14_07870): DNA mismatch repair protein MutL [K03572]
  KFK14_06470: exodeoxyribonuclease VII large subunit [K03601; EC 3.1.11.6]
  KFK14_03915: exodeoxyribonuclease VII small subunit [K03602; EC 3.1.11.6]
  KFK14_11725: UvrD-helicase domain-containing protein [K03657; EC 5.6.2.4]
  KFK14_15795: UvrD-helicase domain-containing protein [K03657; EC 5.6.2.4]
  recJ (KFK14_20400): single-stranded-DNA-specific exonuclease [K07462; EC 3.1.-.-]
